Organism: Leptotrichia wadei. Proteins placed by automatic annotation (unreviewed entries).

Sub-pathway: UDP-N-acetyl-alpha-D-glucosamine from N-acetyl-alpha-D-glucosamine 1-phosphate
Step 1 of 1: UDP-N-acetylglucosamine diphosphorylase (EC 2.7.7.23); glucosamine-1-phosphate N-acetyltransferase (EC 2.3.1.157). Genes: glmU (HMPREF3180_02369, A0A133ZVG2)
  N-acetyl-alpha-D-glucosamine 1-phosphate + UTP + H(+) = UDP-N-acetyl-alpha-D-glucosamine + diphosphate [RHEA:13509]
  alpha-D-glucosamine 1-phosphate + acetyl-CoA = N-acetyl-alpha-D-glucosamine 1-phosphate + CoA + H(+) [RHEA:13725]

Pathway: UDP-N-acetyl-alpha-D-glucosamine biosynthesis (nucleotide-sugar biosynthesis) in Leptotrichia wadei.
